# Gbp7
Organism: Mus musculus (translated from human by orthology)
Evidence: text mining, prediction, high-throughput screens or automatic expansion of pathway diagrams; not curated as such by hand
Identifier: Q91Z40
Protein name: Guanylate-binding protein 7

Text-mined or predicted regulation:
- Tal1 (T-cell acute lymphocytic leukemia protein 1 homolog) regulates transcription of Gbp7 [PAZAR, DoRothEA confidence D; PMID 21795385]
- Transcription factors without a cited paper, each regulates transcription of Gbp7: Ep300, Fos, Jun, Jund [ENCODE-distal]